Galactose metabolism in Acrocarpospora pleiomorpha

Class: Carbohydrate metabolism. Proteins placed by automatic annotation (unreviewed entries).

Member: galactokinase (EC 2.7.1.6). Genes: galK (Aple_098120, A0A5M3Y461)
  alpha-D-galactose + ATP = alpha-D-galactose 1-phosphate + ADP + H(+) [RHEA:13553]
Member: UDP-glucose--hexose-1-phosphate uridylyltransferase (EC 2.7.7.12). Genes: galT (Aple_096280, A0A5M3Y362)
  alpha-D-galactose 1-phosphate + UDP-alpha-D-glucose = alpha-D-glucose 1-phosphate + UDP-alpha-D-galactose [RHEA:13989]
Member: UDP-glucose 4-epimerase (EC 5.1.3.2). Genes: galE (Aple_063890, A0A5M3XRQ6)
  UDP-alpha-D-glucose = UDP-alpha-D-galactose [RHEA:22168]
